EMBL GEMs Parasaccharibacter apium G7 7 3c: Sulfur metabolism
Organism: Parasaccharibacter apium G7 7 3c
3 reactions.
The model file names no subsystems; reactions are grouped by the subsystem or pathway that their identifiers have in BiGG, VMH, KEGG or MetaCyc, so a group may be only a fragment of its pathway.

1. Metanesulfonate reductase  NADPH2, EC 1.8.2.2
   3 H2O + 3 NADP+ + Methanethiol <=> 4 H+ + Methanesulfonate + 3 NADPH  (cytosol)

2. Thiosulfate Reductase, EC 2.8.1.3
   2 Reduced glutathione + Thiosulfate <=> Oxidized glutathione + Hydrogen sulfide + Sulfite  (cytosol)

3. Sulfite reductase (ferredoxin dependent)
   8 H+ + Sulfite + 3 Ferredoxin (reduced form 4:2) => 3 H2O + Hydrogen sulfide + 3 Ferredoxin (oxidized form 4:2)  (cytosol)